Organism: Solanum tuberosum
Source: MapMan bin assignment (Mercator4 v7, UniTato)

Genes assigned to this bin (1):
- Soltu.DM.05G005290

MapMan bin: Photosynthesis > photophosphorylation > chlororespiration > NADH dehydrogenase-like (NDH) complex > lumen subcomplex L > component *(PnsL2/PQL1)
Identifier: 1.1.8.1.4.2
Parent bin: Photosynthesis > photophosphorylation > chlororespiration > NADH dehydrogenase-like (NDH) complex > lumen subcomplex L
